1-deoxy-D-xylulose 5-phosphate biosynthesis in Marinithermus hydrothermalis DSM 14884

Class: Metabolic intermediate biosynthesis. Proteins placed by automatic annotation (unreviewed entries).

Sub-pathway: 1-deoxy-D-xylulose 5-phosphate from D-glyceraldehyde 3-phosphate and pyruvate
Step 1 of 1: 1-deoxy-D-xylulose-5-phosphate synthase (EC 2.2.1.7). Genes: dxs (Marky_2048, F2NN35)
  D-glyceraldehyde 3-phosphate + pyruvate + H(+) = 1-deoxy-D-xylulose 5-phosphate + CO2 [RHEA:12605]
